Prephenate biosynthesis in Leptospira alstonii serovar Pingchang str. 80-412

Class: Metabolic intermediate biosynthesis. Proteins placed by automatic annotation (unreviewed entries).

Sub-pathway: prephenate from chorismate
Step 1 of 1: chorismate mutase (EC 5.4.99.5); prephenate dehydratase (EC 4.2.1.51). Genes: pheA (LEP1GSC193_1383, T0FW02)
  chorismate = prephenate [RHEA:13897]
  prephenate + H(+) = 3-phenylpyruvate + CO2 + H2O [RHEA:21648]
